Organism: Clostridium tarantellae. Proteins placed by automatic annotation (unreviewed entries).

Sub-pathway: propanoate from L-threonine
Step 1 of 4: threonine ammonia-lyase (EC 4.3.1.19). Genes: GBZ86_06870 (A0A6I1MMY4)
  L-threonine = 2-oxobutanoate + NH4(+) [RHEA:22108]

Pathway: L-threonine degradation via propanoate pathway (amino-acid degradation) in Clostridium tarantellae.
